Isopentenyl diphosphate biosynthesis via mevalonate pathway in Tetragenococcus halophilus subsp. halophilus

Class: Isoprenoid biosynthesis. Proteins placed by automatic annotation (unreviewed entries).

Other members. Genes: mvaK2 (TEHN7118_1956, A0A2H6CVZ9)
